Murein Biosynthesis in Chitinilyticum aquatile DSM 21506
Subsystem of EMBL GEMs Chitinilyticum aquatile DSM 21506, a genome-scale metabolic model of Chitinilyticum aquatile DSM 21506. It holds 11 reactions and 8 genes.
The model file names no subsystems; reactions are grouped by the subsystem or pathway that their identifiers have in BiGG, VMH, KEGG or MetaCyc, so a group may be only a fragment of its pathway.

reaction | equation | compartment | EC | gene rule | PMID
Murein D,D-carboxypeptidase (murein5p3p) (periplasm) | H2O + Two linked disacharide pentapeptide and tripeptide murein units (uncrosslinked, middle of chain) → D-Alanine + Two linked disacharide tetrapeptide and tripeptide murein units (uncrosslinked, middle of chain) | periplasm | 3.4.16.4 | WP_028451176.1 or WP_081412924.1 | -
Murein L,D-carboxypeptidase (murein4p3p) (periplasm) | H2O + Two linked disacharide tetrapeptide and tripeptide murein units (uncrosslinked, middle of chain) → D-Alanine + Two linked disacharide tripeptide murein units (uncrosslinked, middle of chain) | periplasm | 3.4.17.13 | - | -
Murein polymerizing transglycosylase | 2 Undecaprenyl-diphospho-N-acetylmuramoyl-(N-acetylglucosamine)-L-ala-D-glu-meso-2,6-diaminopimeloyl-D-ala-D-ala [cytosol] → 2 H+ [cytosol] + 2 Undecaprenyl diphosphate [cytosol] + Two linked disacharide pentapeptide murein units (uncrosslinked, middle of chain) [periplasm] | several | - | WP_028452512.1 or WP_051278940.1 or WP_051279616.1 or WP_081413127.1 or (WP_028452512.1 and WP_028452732.1) or (WP_028452732.1 and WP_081413127.1) | -
Murein crosslinking transpeptidase 1A:(A2pm->D-ala) (periplasm) | Two linked disacharide pentapeptide murein units (uncrosslinked, middle of chain) → D-Alanine + Two disacharide linked murein units, pentapeptide crosslinked tetrapeptide (A2pm->D-ala) (middle of chain) | periplasm | - | WP_028452512.1 or WP_051278940.1 or WP_081413114.1 | -
Murein D,D-carboxypeptidase (murein5px4p) (periplasm) | H2O + Two disacharide linked murein units, pentapeptide crosslinked tetrapeptide (A2pm->D-ala) (middle of chain) → D-Alanine + Two disacharide linked murein units, tetrapeptide corsslinked tetrapeptide (A2pm->D-ala) (middle of chain) | periplasm | 3.4.16.4 | WP_028451176.1 or WP_081412924.1 | -
Murein crosslinking transpeptidase 1B:(A2pm->A2pm) (periplasm) | Two linked disacharide pentapeptide murein units (uncrosslinked, middle of chain) → D-Alanyl-D-alanine + Two disacharide linked murein units, pentapeptide corsslinked tripeptide (A2pm->A2pm) (middle of chain) | periplasm | - | WP_028452512.1 | -
Murein D,D-carboxypeptidase (murein5p5p) (periplasm) | H2O + Two linked disacharide pentapeptide murein units (uncrosslinked, middle of chain) → D-Alanine + Two linked disacharide pentapeptide and tetrapeptide murein units (uncrosslinked, middle of chain) | periplasm | 3.4.16.4 | WP_028451176.1 or WP_081412924.1 | -
Murein D,D-carboxypeptidase (murein5p4p) (periplasm) | H2O + Two linked disacharide pentapeptide and tetrapeptide murein units (uncrosslinked, middle of chain) → D-Alanine + Two linked disacharide tetrapeptide murein units (uncrosslinked, middle of chain) | periplasm | 3.4.16.4 | WP_028451176.1 or WP_081412924.1 | -
Murein polymerizing transglycosylase 2 (three linked units) | Undecaprenyl-diphospho-N-acetylmuramoyl-(N-acetylglucosamine)-L-ala-D-glu-meso-2,6-diaminopimeloyl-D-ala-D-ala [cytosol] + Two linked disacharide pentapeptide murein units (uncrosslinked, middle of chain) [periplasm] → H+ [cytosol] + Undecaprenyl diphosphate [cytosol] + Three linked disacharide pentapeptide murein units (uncrosslinked, middle of chain) [periplasm] | several | - | WP_028452512.1 or WP_051279616.1 or WP_081413127.1 or (WP_028452512.1 and WP_028452732.1) or (WP_028452732.1 and WP_081413127.1) | -
Murein crosslinking transpeptidase 1A:(A2pm->D-ala) (periplasm) | Three linked disacharide pentapeptide murein units (uncrosslinked, middle of chain) → 2 D-Alanine + Three disacharide linked murein units (pentapeptide crosslinked tetrapeptide (A2pm->D-ala) tetrapeptide corsslinked tetrapeptide (A2pm->D-ala)) (middle of chain) | periplasm | - | WP_028452512.1 or WP_051278940.1 or WP_081413114.1 | -
Murein D,D-carboxypeptidase (murein5px4px4p) (periplasm) | H2O + Three disacharide linked murein units (pentapeptide crosslinked tetrapeptide (A2pm->D-ala) tetrapeptide corsslinked tetrapeptide (A2pm->D-ala)) (middle of chain) → D-Alanine + Three disacharide linked murein units (tetrapeptide crosslinked tetrapeptide (A2pm->D-ala) & tetrapeptide corsslinked tetrapeptide (A2pm->D-ala)) (middle of chain) | periplasm | 3.4.16.4 | WP_028451176.1 or WP_081412924.1 | -

Genes: WP_028452512.1, WP_051278940.1, WP_081413114.1, WP_028451176.1, WP_081412924.1, WP_051279616.1, WP_081413127.1, WP_028452732.1